L-leucine biosynthesis in Thioalkalivibrio halophilus

Class: Amino-acid biosynthesis. Proteins placed by automatic annotation (unreviewed entries).

Sub-pathway: L-leucine from 3-methyl-2-oxobutanoate
Step 1 of 4: 2-isopropylmalate synthase (EC 2.3.3.13). Genes: leuA (B1A74_00545, A0A1V3A2G9)
  3-methyl-2-oxobutanoate + acetyl-CoA + H2O = (2S)-2-isopropylmalate + CoA + H(+) [RHEA:21524]
Step 2 of 4: 3-isopropylmalate dehydratase (EC 4.2.1.33). Genes: leuC (B1A74_00515, A0A1V3A2B6), leuD (B1A74_00510, A0A1V3A319)
  (2R,3S)-3-isopropylmalate = (2S)-2-isopropylmalate [RHEA:32287]
Step 3 of 4: 3-isopropylmalate dehydrogenase (EC 1.1.1.85). Genes: leuB (B1A74_00505, A0A1V3A2D5)
  (2R,3S)-3-isopropylmalate + NAD(+) = 4-methyl-2-oxopentanoate + CO2 + NADH [RHEA:32271]
Step 4 of 4: branched-chain-amino-acid transaminase (EC 2.6.1.42). Genes: ilvE (B1A74_06380, A0A1V2ZYS4)
  L-isoleucine + 2-oxoglutarate = (S)-3-methyl-2-oxopentanoate + L-glutamate [RHEA:24801]
  L-leucine + 2-oxoglutarate = 4-methyl-2-oxopentanoate + L-glutamate [RHEA:18321]
  L-valine + 2-oxoglutarate = 3-methyl-2-oxobutanoate + L-glutamate [RHEA:24813]
